Carbon metabolism in Saccharomyces cerevisiae S288C (part 2 of 2)
Subsystem of ecModel_batch (Yeast-Species-GEMs, ec_Saccharomyces_cerevisiae_GEM), a genome-scale metabolic model of Saccharomyces cerevisiae S288C. It holds 301 reactions and 112 genes.

131. phosphoserine transaminase (No1)
   3-phospho-hydroxypyruvate + L-glutamate + 1.225e-05 prot_P33330 -> 2-oxoglutarate + 3-phospho-serine  (cytoplasm)
   Genes: SER1

132. L-erythro-4-hydroxyglutamate:2-oxoglutarate aminotransferase (No1)
   2-oxoglutarate + erythro-4-hydroxy-L-glutamic acid + 8.6266e-07 prot_P23542 -> 4-hydroxy-2-oxoglutarate + L-glutamate  (cytoplasm)
   Genes: AAT2

133. phosphoserine phosphatase (L-serine) (No1)
   3-phospho-serine + H2O + 3.4549e-07 prot_P42941 -> L-serine + phosphate  (cytoplasm)
   Genes: SER2

134. glycine hydroxymethyltransferase (arm)
   L-serine + THF -> pmet_r_0502  (cytoplasm)
   Genes: SHM1 or SHM2

135. glycine hydroxymethyltransferase (No1)
   pmet_r_0502 + 1.8519e-05 prot_P37292 -> 5,10-methylenetetrahydrofolate + H2O + L-glycine  (cytoplasm)
   Genes: SHM1

136. 5,10-methylenetetrahydrofolate reductase (NADPH) (arm)
   5,10-methylenetetrahydrofolate + 2 H+ + NADPH -> pmet_r_0080  (cytoplasm)
   Genes: MET13 or MET12

137. 5,10-methylenetetrahydrofolate reductase (NADPH) (No1)
   pmet_r_0080 + 1.7361e-06 prot_P53128 -> 5-methyltetrahydrofolate + NADP(+)  (cytoplasm)
   Genes: MET13

138. glucose 6-phosphate dehydrogenase (No1)
   D-glucose 6-phosphate + NADP(+) + 4.8648e-07 prot_P11412 -> 6-O-phosphono-D-glucono-1,5-lactone + H+ + NADPH  (cytoplasm)
   Genes: ZWF1

139. 6-phosphogluconolactonase (arm)
   6-O-phosphono-D-glucono-1,5-lactone + H2O -> pmet_r_0091  (cytoplasm)
   Genes: SOL4 or SOL3

140. 6-phosphogluconolactonase (No1)
   pmet_r_0091 + 8.2268e-08 prot_P53315 -> 6-phospho-D-gluconate + H+  (cytoplasm)
   Genes: SOL4

141. phosphogluconate dehydrogenase (arm)
   6-phospho-D-gluconate + NADP(+) -> pmet_r_0889  (cytoplasm)
   Genes: GND2 or GND1

142. phosphogluconate dehydrogenase (No1)
   pmet_r_0889 + 3.8052e-06 prot_P53319 -> CO2 + D-ribulose 5-phosphate + NADPH  (cytoplasm)
   Genes: GND2

143. ribose-5-phosphate isomerase (No1)
   D-ribulose 5-phosphate + 0.00013889 prot_Q12189 -> ribose-5-phosphate  (cytoplasm)
   Genes: RKI1

144. phosphoribosylpyrophosphate synthetase (arm)
   ATP + ribose-5-phosphate -> pmet_r_0916  (cytoplasm)
   Genes: (PRS4 and PRS5) or (PRS2 and PRS5) or (PRS1 and PRS4) or (PRS1 and PRS2) or (PRS1 and PRS3)

145. phosphoribosylpyrophosphate synthetase (No1)
   pmet_r_0916 + 8.9318e-07 prot_P38063 + 8.9318e-07 prot_Q12265 -> AMP + H+ + PRPP  (cytoplasm)
   Genes: PRS4 and PRS5

146. phosphoribosylpyrophosphate synthetase (No2)
   pmet_r_0916 + 8.9318e-07 prot_Q12265 + 8.9318e-07 prot_P38620 -> AMP + H+ + PRPP  (cytoplasm)
   Genes: PRS2 and PRS5

147. phosphoribosylpyrophosphate synthetase (No3)
   pmet_r_0916 + 8.9318e-07 prot_P38063 + 8.9318e-07 prot_P32895 -> AMP + H+ + PRPP  (cytoplasm)
   Genes: PRS1 and PRS4

148. phosphoribosylpyrophosphate synthetase (No4)
   pmet_r_0916 + 8.9318e-07 prot_P38620 + 8.9318e-07 prot_P32895 -> AMP + H+ + PRPP  (cytoplasm)
   Genes: PRS1 and PRS2

149. phosphoribosylpyrophosphate synthetase (No5)
   pmet_r_0916 + 8.9318e-07 prot_P32895 + 8.9318e-07 prot_P38689 -> AMP + H+ + PRPP  (cytoplasm)
   Genes: PRS1 and PRS3

150. transketolase 1 (arm)
   D-xylulose 5-phosphate + ribose-5-phosphate -> pmet_r_1049  (cytoplasm)
   Genes: TKL2 or TKL1

151. transketolase 1 (No1)
   pmet_r_1049 + 2.851e-06 prot_P33315 -> glyceraldehyde 3-phosphate + sedoheptulose 7-phosphate  (cytoplasm)
   Genes: TKL2

152. glyceraldehyde-3-phosphate dehydrogenase (arm)
   glyceraldehyde 3-phosphate + NAD + phosphate -> pmet_r_0486  (cytoplasm)
   Genes: TDH3 or TDH1 or TDH2

153. glyceraldehyde-3-phosphate dehydrogenase (No1)
   pmet_r_0486 + 1.79211e-07 prot_P00359 -> 1,3-bisphospho-D-glycerate + H+ + NADH  (cytoplasm)
   Genes: TDH3

154. diphosphoglyceromutase (No1)
   1,3-bisphospho-D-glycerate + 5.2411e-07 prot_P00950 -> 2,3-bisphospho-D-glyceric acid + H+  (cytoplasm)
   Genes: GPM1

155. diphosphoglyceromutase (reversible) (No1)
   2,3-bisphospho-D-glyceric acid + H+ + 5.2411e-07 prot_P00950 -> 1,3-bisphospho-D-glycerate  (cytoplasm)
   Genes: GPM1

156. phosphoglycerate kinase (No1)
   1,3-bisphospho-D-glycerate + ADP + 2.8842e-07 prot_P00560 -> 3-phosphonato-D-glycerate(3-) + ATP  (cytoplasm)
   Genes: PGK1

157. phosphoglycerate dehydrogenase (arm)
   3-phosphonato-D-glycerate(3-) + NAD -> pmet_r_0891  (cytoplasm)
   Genes: SER3 or SER33

158. phosphoglycerate dehydrogenase (No1)
   pmet_r_0891 + 8.9318e-07 prot_P40054 -> 3-phospho-hydroxypyruvate + H+ + NADH  (cytoplasm)
   Genes: SER3

159. phosphoglycerate dehydrogenase (No2)
   pmet_r_0891 + 8.9318e-07 prot_P40510 -> 3-phospho-hydroxypyruvate + H+ + NADH  (cytoplasm)
   Genes: SER33

160. phosphoglycerate mutase (arm)
   3-phosphonato-D-glycerate(3-) -> pmet_r_0893  (cytoplasm)
   Genes: YOR283W or GPM1

161. phosphoglycerate mutase (No1)
   pmet_r_0893 + 3.3347e-07 prot_Q12040 -> 2-phospho-D-glyceric acid  (cytoplasm)
   Genes: YOR283W

162. enolase (arm)
   2-phospho-D-glyceric acid -> pmet_r_0366  (cytoplasm)
   Genes: ENO1 or ENO2 or ERR3 or ERR1 or ERR2

163. enolase (No1)
   pmet_r_0366 + 1.2077e-06 prot_P00924 -> H2O + phosphoenolpyruvate  (cytoplasm)
   Genes: ENO1

164. enolase (reversible) (arm)
   H2O + phosphoenolpyruvate -> pmet_r_0366_REV  (cytoplasm)
   Genes: ENO1 or ENO2 or ERR3 or ERR1 or ERR2

165. enolase (reversible) (No1)
   8.1531e-06 prot_P00924 + pmet_r_0366_REV -> 2-phospho-D-glyceric acid  (cytoplasm)
   Genes: ENO1

166. phosphoglycerate mutase (reversible) (arm)
   2-phospho-D-glyceric acid -> pmet_r_0893_REV  (cytoplasm)
   Genes: YOR283W or GPM1

167. phosphoglycerate mutase (reversible) (No1)
   3.3347e-07 prot_Q12040 + pmet_r_0893_REV -> 3-phosphonato-D-glycerate(3-)  (cytoplasm)
   Genes: YOR283W

168. phosphoglycerate kinase (reversible) (No1)
   3-phosphonato-D-glycerate(3-) + ATP + 7.8468e-07 prot_P00560 -> 1,3-bisphospho-D-glycerate + ADP  (cytoplasm)
   Genes: PGK1

169. glyceraldehyde-3-phosphate dehydrogenase (reversible) (arm)
   1,3-bisphospho-D-glycerate + H+ + NADH -> pmet_r_0486_REV  (cytoplasm)
   Genes: TDH3 or TDH1 or TDH2

170. glyceraldehyde-3-phosphate dehydrogenase (reversible) (No1)
   3.7742e-06 prot_P00359 + pmet_r_0486_REV -> glyceraldehyde 3-phosphate + NAD + phosphate  (cytoplasm)
   Genes: TDH3

171. transaldolase (arm)
   glyceraldehyde 3-phosphate + sedoheptulose 7-phosphate -> pmet_r_1048  (cytoplasm)
   Genes: NQM1 or TAL1

172. transaldolase (No1)
   pmet_r_1048 + 1.213e-05 prot_P53228 -> D-erythrose 4-phosphate + D-fructose 6-phosphate  (cytoplasm)
   Genes: NQM1

173. transketolase 2 (arm)
   D-erythrose 4-phosphate + D-xylulose 5-phosphate -> pmet_r_1050  (cytoplasm)
   Genes: TKL2 or TKL1

174. transketolase 2 (No1)
   2.851e-06 prot_P33315 + pmet_r_1050 -> D-fructose 6-phosphate + glyceraldehyde 3-phosphate  (cytoplasm)
   Genes: TKL2

175. phosphofructokinase (arm)
   ATP + D-fructose 6-phosphate -> pmet_r_0886  (cytoplasm)
   Genes: PFK1 or PFK2

176. phosphofructokinase (No1)
   pmet_r_0886 + 7.7809e-07 prot_P16861 -> ADP + D-fructose 1,6-bisphosphate + H+  (cytoplasm)
   Genes: PFK1

177. fructose-bisphosphatase (No1)
   D-fructose 1,6-bisphosphate + H2O + 5.6689e-05 prot_P09201 -> D-fructose 6-phosphate + phosphate  (cytoplasm)
   Genes: FBP1

178. glucose-6-phosphate isomerase (reversible) (No1)
   D-fructose 6-phosphate + 4.2735e-07 prot_P12709 -> D-glucose 6-phosphate  (cytoplasm)
   Genes: PGI1

179. glucose-6-phosphate isomerase (No1)
   D-glucose 6-phosphate + 2.7778e-07 prot_P12709 -> D-fructose 6-phosphate  (cytoplasm)
   Genes: PGI1

180. transaldolase (reversible) (arm)
   D-erythrose 4-phosphate + D-fructose 6-phosphate -> pmet_r_1048_REV  (cytoplasm)
   Genes: NQM1 or TAL1

181. transaldolase (reversible) (No1)
   1.213e-05 prot_P53228 + pmet_r_1048_REV -> glyceraldehyde 3-phosphate + sedoheptulose 7-phosphate  (cytoplasm)
   Genes: NQM1

182. fructose-bisphosphate aldolase (reversible) (No1)
   dihydroxyacetone phosphate + glyceraldehyde 3-phosphate + 0.13889 prot_P14540 -> D-fructose 1,6-bisphosphate  (cytoplasm)
   Genes: FBA1

183. fructose-bisphosphate aldolase (No1)
   D-fructose 1,6-bisphosphate + 4.3066e-06 prot_P14540 -> dihydroxyacetone phosphate + glyceraldehyde 3-phosphate  (cytoplasm)
   Genes: FBA1

184. triose-phosphate isomerase (No1)
   dihydroxyacetone phosphate + 5.5556e-07 prot_P00942 -> glyceraldehyde 3-phosphate  (cytoplasm)
   Genes: TPI1

185. transketolase 1 (reversible) (arm)
   glyceraldehyde 3-phosphate + sedoheptulose 7-phosphate -> pmet_r_1049_REV  (cytoplasm)
   Genes: TKL2 or TKL1

186. transketolase 1 (reversible) (No1)
   2.851e-06 prot_P33315 + pmet_r_1049_REV -> D-xylulose 5-phosphate + ribose-5-phosphate  (cytoplasm)
   Genes: TKL2

187. ribulose 5-phosphate 3-epimerase (reversible) (No1)
   D-xylulose 5-phosphate + 2.1368e-07 prot_P46969 -> D-ribulose 5-phosphate  (cytoplasm)
   Genes: RPE1

188. ribulose 5-phosphate 3-epimerase (No1)
   D-ribulose 5-phosphate + 2.1368e-07 prot_P46969 -> D-xylulose 5-phosphate  (cytoplasm)
   Genes: RPE1

189. ribose-5-phosphate isomerase (reversible) (No1)
   ribose-5-phosphate + 8.0749e-08 prot_Q12189 -> D-ribulose 5-phosphate  (cytoplasm)
   Genes: RKI1

190. transketolase 1 (reversible) (No2)
   2.851e-06 prot_P23254 + pmet_r_1049_REV -> D-xylulose 5-phosphate + ribose-5-phosphate  (cytoplasm)
   Genes: TKL1

191. transketolase 2 (reversible) (arm)
   D-fructose 6-phosphate + glyceraldehyde 3-phosphate -> pmet_r_1050_REV  (cytoplasm)
   Genes: TKL2 or TKL1

192. transketolase 2 (reversible) (No1)
   2.851e-06 prot_P33315 + pmet_r_1050_REV -> D-erythrose 4-phosphate + D-xylulose 5-phosphate  (cytoplasm)
   Genes: TKL2

193. sedoheptulose 1,7-bisphosphate D-glyceraldehyde-3-phosphate-lyase (reversible) (No1)
   D-erythrose 4-phosphate + dihydroxyacetone phosphate + 0.13889 prot_P14540 -> sedoheptulose 1,7-bisphosphate  (cytoplasm)
   Genes: FBA1

194. sedoheptulose 1,7-bisphosphate D-glyceraldehyde-3-phosphate-lyase (No1)
   sedoheptulose 1,7-bisphosphate + 0.092593 prot_P14540 -> D-erythrose 4-phosphate + dihydroxyacetone phosphate  (cytoplasm)
   Genes: FBA1

195. D-fructose 1-phosphate D-glyceraldehyde-3-phosphate-lyase (reversible) (No1)
   D-glyceraldehyde + dihydroxyacetone phosphate + 0.13889 prot_P14540 -> D-fructose 1-phosphate  (cytoplasm)
   Genes: FBA1

196. D-fructose 1-phosphate D-glyceraldehyde-3-phosphate-lyase (No1)
   D-fructose 1-phosphate + 4.5687e-05 prot_P14540 -> D-glyceraldehyde + dihydroxyacetone phosphate  (cytoplasm)
   Genes: FBA1

197. sedoheptulose bisphosphatase (No1)
   sedoheptulose 1,7-bisphosphate + 3.4294e-06 prot_P36136 -> phosphate + sedoheptulose 7-phosphate  (cytoplasm)
   Genes: SHB17

198. phosphofructokinase (s7p) (arm)
   ATP + sedoheptulose 7-phosphate -> pmet_r_0887  (cytoplasm)
   Genes: PFK1 or PFK2

199. phosphofructokinase (s7p) (No1)
   7.7809e-07 prot_P16861 + pmet_r_0887 -> ADP + H+ + sedoheptulose 1,7-bisphosphate  (cytoplasm)
   Genes: PFK1

200. phosphofructokinase (s7p) (No2)
   7.7809e-07 prot_P16862 + pmet_r_0887 -> ADP + H+ + sedoheptulose 1,7-bisphosphate  (cytoplasm)
   Genes: PFK2

201. transketolase 2 (reversible) (No2)
   2.851e-06 prot_P23254 + pmet_r_1050_REV -> D-erythrose 4-phosphate + D-xylulose 5-phosphate  (cytoplasm)
   Genes: TKL1

202. triose-phosphate isomerase (reversible) (No1)
   glyceraldehyde 3-phosphate + 1.6633e-08 prot_P00942 -> dihydroxyacetone phosphate  (cytoplasm)
   Genes: TPI1

203. transaldolase (reversible) (No2)
   1.213e-05 prot_P15019 + pmet_r_1048_REV -> glyceraldehyde 3-phosphate + sedoheptulose 7-phosphate  (cytoplasm)
   Genes: TAL1

204. phosphofructokinase (No2)
   pmet_r_0886 + 7.7809e-07 prot_P16862 -> ADP + D-fructose 1,6-bisphosphate + H+  (cytoplasm)
   Genes: PFK2

205. transketolase 2 (No2)
   2.851e-06 prot_P23254 + pmet_r_1050 -> D-fructose 6-phosphate + glyceraldehyde 3-phosphate  (cytoplasm)
   Genes: TKL1

206. transaldolase (No2)
   pmet_r_1048 + 1.213e-05 prot_P15019 -> D-erythrose 4-phosphate + D-fructose 6-phosphate  (cytoplasm)
   Genes: TAL1

207. glyceraldehyde-3-phosphate dehydrogenase (reversible) (No2)
   3.7742e-06 prot_P00360 + pmet_r_0486_REV -> glyceraldehyde 3-phosphate + NAD + phosphate  (cytoplasm)
   Genes: TDH1

208. glyceraldehyde-3-phosphate dehydrogenase (reversible) (No3)
   3.7742e-06 prot_P00358 + pmet_r_0486_REV -> glyceraldehyde 3-phosphate + NAD + phosphate  (cytoplasm)
   Genes: TDH2

209. phosphoglycerate mutase (reversible) (No2)
   5.2411e-07 prot_P00950 + pmet_r_0893_REV -> 3-phosphonato-D-glycerate(3-)  (cytoplasm)
   Genes: GPM1

210. enolase (reversible) (No2)
   8.1531e-06 prot_P00925 + pmet_r_0366_REV -> 2-phospho-D-glyceric acid  (cytoplasm)
   Genes: ENO2

211. enolase (reversible) (No3)
   8.1531e-06 prot_P42222 + pmet_r_0366_REV -> 2-phospho-D-glyceric acid  (cytoplasm)
   Genes: ERR3

212. enolase (reversible) (No4)
   8.1531e-06 prot_P0CX10 + pmet_r_0366_REV -> 2-phospho-D-glyceric acid  (cytoplasm)
   Genes: ERR1

213. enolase (reversible) (No5)
   8.1531e-06 prot_P0CX11 + pmet_r_0366_REV -> 2-phospho-D-glyceric acid  (cytoplasm)
   Genes: ERR2

214. enolase (No2)
   pmet_r_0366 + 1.2077e-06 prot_P00925 -> H2O + phosphoenolpyruvate  (cytoplasm)
   Genes: ENO2

215. enolase (No3)
   pmet_r_0366 + 1.2077e-06 prot_P42222 -> H2O + phosphoenolpyruvate  (cytoplasm)
   Genes: ERR3

216. enolase (No4)
   pmet_r_0366 + 1.2077e-06 prot_P0CX10 -> H2O + phosphoenolpyruvate  (cytoplasm)
   Genes: ERR1

217. enolase (No5)
   pmet_r_0366 + 1.2077e-06 prot_P0CX11 -> H2O + phosphoenolpyruvate  (cytoplasm)
   Genes: ERR2

218. phosphoglycerate mutase (No2)
   5.2411e-07 prot_P00950 + pmet_r_0893 -> 2-phospho-D-glyceric acid  (cytoplasm)
   Genes: GPM1

219. glyceraldehyde-3-phosphate dehydrogenase (No2)
   pmet_r_0486 + 9.5785e-06 prot_P00360 -> 1,3-bisphospho-D-glycerate + H+ + NADH  (cytoplasm)
   Genes: TDH1

220. glyceraldehyde-3-phosphate dehydrogenase (No3)
   pmet_r_0486 + 9.5785e-06 prot_P00358 -> 1,3-bisphospho-D-glycerate + H+ + NADH  (cytoplasm)
   Genes: TDH2

221. transketolase 1 (No2)
   pmet_r_1049 + 2.851e-06 prot_P23254 -> glyceraldehyde 3-phosphate + sedoheptulose 7-phosphate  (cytoplasm)
   Genes: TKL1

222. phosphogluconate dehydrogenase (No2)
   pmet_r_0889 + 3.8052e-06 prot_P38720 -> CO2 + D-ribulose 5-phosphate + NADPH  (cytoplasm)
   Genes: GND1

223. 6-phosphogluconolactonase (No2)
   pmet_r_0091 + 8.2268e-08 prot_P38858 -> 6-phospho-D-gluconate + H+  (cytoplasm)
   Genes: SOL3

224. isocitrate dehydrogenase (NADP) (arm)
   isocitrate + NADP(+) -> pmet_r_0659  (cytoplasm)
   Genes: IDP1 or IDP2 or IDP3

225. isocitrate dehydrogenase (NADP) (No1)
   pmet_r_0659 + 4.7646e-06 prot_P21954 -> 2-oxoglutarate + CO2 + NADPH  (cytoplasm)
   Genes: IDP1

226. isocitrate dehydrogenase (NADP) (No2)
   pmet_r_0659 + 4.7646e-06 prot_P41939 -> 2-oxoglutarate + CO2 + NADPH  (cytoplasm)
   Genes: IDP2

227. isocitrate dehydrogenase (NADP) (No3)
   pmet_r_0659 + 4.7646e-06 prot_P53982 -> 2-oxoglutarate + CO2 + NADPH  (cytoplasm)
   Genes: IDP3

228. 5,10-methylenetetrahydrofolate reductase (NADPH) (No2)
   pmet_r_0080 + 1.7361e-06 prot_P46151 -> 5-methyltetrahydrofolate + NADP(+)  (cytoplasm)
   Genes: MET12

229. glycine hydroxymethyltransferase (reversible) (arm)
   5,10-methylenetetrahydrofolate + H2O + L-glycine -> pmet_r_0502_REV  (cytoplasm)
   Genes: SHM1 or SHM2

230. glycine hydroxymethyltransferase (reversible) (No1)
   1.7581e-05 prot_P37292 + pmet_r_0502_REV -> L-serine + THF  (cytoplasm)
   Genes: SHM1

231. L-serine deaminase (No1)
   L-serine + 6.9444e-05 prot_P25379 -> ammonium + pyruvate  (cytoplasm)
   Genes: CHA1

232. glycine hydroxymethyltransferase (reversible) (No2)
   1.7581e-05 prot_P37291 + pmet_r_0502_REV -> L-serine + THF  (cytoplasm)
   Genes: SHM2

233. glycine hydroxymethyltransferase (No2)
   pmet_r_0502 + 1.8519e-05 prot_P37291 -> 5,10-methylenetetrahydrofolate + H2O + L-glycine  (cytoplasm)
   Genes: SHM2

234. malate dehydrogenase, cytoplasmic (reversible) (No1)
   H+ + NADH + oxaloacetate + 6.101e-08 prot_P22133 -> (S)-malate + NAD  (cytoplasm)
   Genes: MDH2

235. fumarase, cytoplasmic (reversible) (No1)
   (S)-malate + 1.1023e-05 prot_P08417 -> fumarate + H2O  (cytoplasm)
   Genes: FUM1

236. fumarase, cytoplasmic (No1)
   fumarate + H2O + 4.0258e-07 prot_P08417 -> (S)-malate  (cytoplasm)
   Genes: FUM1

237. aspartate transaminase (No2)
   pmet_r_0216 + 8.6266e-07 prot_Q01802 -> L-glutamate + oxaloacetate  (cytoplasm)
   Genes: AAT1

238. aspartate transaminase (reversible) (No2)
   4.8393e-07 prot_Q01802 + pmet_r_0216_REV -> 2-oxoglutarate + L-aspartate  (cytoplasm)
   Genes: AAT1

239. pyruvate carboxylase (No2)
   pmet_r_0958 + 4.6296e-06 prot_P11154 -> ADP + H+ + oxaloacetate + phosphate  (cytoplasm)
   Genes: PYC1

240. pyruvate kinase (No2)
   pmet_r_0962 + 1.1973e-06 prot_P52489 -> ATP + pyruvate  (cytoplasm)
   Genes: PYK2

241. malate synthase (No2)
   pmet_r_0716 + 9.992e-06 prot_P30952 -> (S)-malate + CoA + H+  (cytoplasm)
   Genes: MLS1

242. acetyl-CoA synthetase (No2)
   pmet_r_0112 + 4.1708e-06 prot_P52910 -> acetyl-CoA + AMP + diphosphate  (cytoplasm)
   Genes: ACS2

243. dihydroxyacetone kinase (arm)
   ATP + glycerone -> pmet_r_0354  (cytoplasm)
   Genes: DAK2 or DAK1

244. dihydroxyacetone kinase (No1)
   pmet_r_0354 + 1.1564e-05 prot_P43550 -> ADP + dihydroxyacetone phosphate + H+  (cytoplasm)
   Genes: DAK2

245. dihydroxyacetone kinase (No2)
   pmet_r_0354 + 1.1564e-05 prot_P54838 -> ADP + dihydroxyacetone phosphate + H+  (cytoplasm)
   Genes: DAK1

246. hexokinase (D-fructose:ATP) (arm)
   ATP + D-fructose -> pmet_r_0533  (cytoplasm)
   Genes: HXK1 or HXK2 or NGK1

247. hexokinase (D-fructose:ATP) (No1)
   pmet_r_0533 + 4.4587e-06 prot_P04806 -> ADP + D-fructose 6-phosphate + H+  (cytoplasm)
   Genes: HXK1

248. hexokinase (D-fructose:ATP) (No2)
   pmet_r_0533 + 4.4587e-06 prot_P04807 -> ADP + D-fructose 6-phosphate + H+  (cytoplasm)
   Genes: HXK2

249. hexokinase (D-fructose:ATP) (No3)
   pmet_r_0533 + 4.4587e-06 prot_Q06204 -> ADP + D-fructose 6-phosphate + H+  (cytoplasm)
   Genes: NGK1

250. hexokinase (D-glucose:ATP) (arm)
   ATP + D-glucose -> pmet_r_0534  (cytoplasm)
   Genes: GLK1 or EMI2 or HXK1 or HXK2 or NGK1

251. hexokinase (D-glucose:ATP) (No1)
   pmet_r_0534 + 1.8618e-07 prot_P17709 -> ADP + D-glucose 6-phosphate + H+  (cytoplasm)
   Genes: GLK1

252. hexokinase (D-glucose:ATP) (No2)
   pmet_r_0534 + 1.8618e-07 prot_Q04409 -> ADP + D-glucose 6-phosphate + H+  (cytoplasm)
   Genes: EMI2

253. hexokinase (D-glucose:ATP) (No3)
   0.00016633 prot_P04806 + pmet_r_0534 -> ADP + D-glucose 6-phosphate + H+  (cytoplasm)
   Genes: HXK1

254. hexokinase (D-glucose:ATP) (No4)
   0.00016633 prot_P04807 + pmet_r_0534 -> ADP + D-glucose 6-phosphate + H+  (cytoplasm)
   Genes: HXK2

255. hexokinase (D-glucose:ATP) (No5)
   0.00016633 prot_Q06204 + pmet_r_0534 -> ADP + D-glucose 6-phosphate + H+  (cytoplasm)
   Genes: NGK1

256. hexokinase (D-mannose:ATP) (arm)
   ATP + D-mannose -> pmet_r_0535  (cytoplasm)
   Genes: HXK1 or HXK2 or NGK1

257. hexokinase (D-mannose:ATP) (No1)
   4.4587e-06 prot_P04806 + pmet_r_0535 -> ADP + D-mannose 6-phosphate + H+  (cytoplasm)
   Genes: HXK1

258. hexokinase (D-mannose:ATP) (No2)
   4.4587e-06 prot_P04807 + pmet_r_0535 -> ADP + D-mannose 6-phosphate + H+  (cytoplasm)
   Genes: HXK2

259. hexokinase (D-mannose:ATP) (No3)
   4.4587e-06 prot_Q06204 + pmet_r_0535 -> ADP + D-mannose 6-phosphate + H+  (cytoplasm)
   Genes: NGK1

260. isocitrate dehydrogenase (NADP+), peroxisomal (arm)
   isocitrate + NADP(+) -> pmet_r_0661  (peroxisome)
   Genes: IDP1 or IDP2 or IDP3

261. isocitrate dehydrogenase (NADP+), peroxisomal (No1)
   4.7646e-06 prot_P21954 [cytoplasm] + pmet_r_0661 [peroxisome] -> 2-oxoglutarate [peroxisome] + CO2 [peroxisome] + NADPH [peroxisome]
   Genes: IDP1

262. aspartate transaminase (No1)
   2-oxoglutarate [peroxisome] + L-aspartate [peroxisome] + 8.6266e-07 prot_P23542 [cytoplasm] -> L-glutamate [peroxisome] + oxaloacetate [peroxisome]
   Genes: AAT2

263. tyrosine transaminase (No1)
   3-(4-hydroxyphenyl)pyruvate [peroxisome] + L-glutamate [peroxisome] + 1.9841e-05 prot_P23542 [cytoplasm] -> 2-oxoglutarate [peroxisome] + L-tyrosine [peroxisome]
   Genes: AAT2

264. L-erythro-4-hydroxyglutamate:2-oxoglutarate aminotransferase (No1)
   2-oxoglutarate [peroxisome] + erythro-4-hydroxy-L-glutamic acid [peroxisome] + 8.6266e-07 prot_P23542 [cytoplasm] -> 4-hydroxy-2-oxoglutarate [peroxisome] + L-glutamate [peroxisome]
   Genes: AAT2

265. aspartate transaminase (reversible) (No1)
   L-glutamate [peroxisome] + oxaloacetate [peroxisome] + 4.8393e-07 prot_P23542 [cytoplasm] -> 2-oxoglutarate [peroxisome] + L-aspartate [peroxisome]
   Genes: AAT2

266. citrate synthase, peroxisomal (arm)
   acetyl-CoA + H2O + oxaloacetate -> pmet_r_0301  (peroxisome)
   Genes: CIT2 or CIT1

267. citrate synthase, peroxisomal (No1)
   2.4802e-05 prot_P08679 [cytoplasm] + pmet_r_0301 [peroxisome] -> citrate [peroxisome] + CoA [peroxisome] + H+ [peroxisome]
   Genes: CIT2

268. citrate synthase, peroxisomal (No2)
   1.6633e-06 prot_P00890 [cytoplasm] + pmet_r_0301 [peroxisome] -> citrate [peroxisome] + CoA [peroxisome] + H+ [peroxisome]
   Genes: CIT1

269. malate dehydrogenase, peroxisomal (reversible) (No1)
   H+ [peroxisome] + NADH [peroxisome] + oxaloacetate [peroxisome] + 6.101e-08 prot_P32419 [cytoplasm] -> (S)-malate [peroxisome] + NAD [peroxisome]
   Genes: MDH3

270. malate dehydrogenase, peroxisomal (No1)
   (S)-malate [peroxisome] + NAD [peroxisome] + 1.5432e-05 prot_P32419 [cytoplasm] -> H+ [peroxisome] + NADH [peroxisome] + oxaloacetate [peroxisome]
   Genes: MDH3

271. isocitrate dehydrogenase (NADP+), peroxisomal (No2)
   4.7646e-06 prot_P41939 [cytoplasm] + pmet_r_0661 [peroxisome] -> 2-oxoglutarate [peroxisome] + CO2 [peroxisome] + NADPH [peroxisome]
   Genes: IDP2

272. isocitrate dehydrogenase (NADP+), peroxisomal (No3)
   4.7646e-06 prot_P53982 [cytoplasm] + pmet_r_0661 [peroxisome] -> 2-oxoglutarate [peroxisome] + CO2 [peroxisome] + NADPH [peroxisome]
   Genes: IDP3

273. L-threonine deaminase (No1)
   L-threonine + 2.6455e-05 prot_P25379 -> 2-oxobutanoate + ammonium  (cytoplasm)
   Genes: CHA1

274. L-threonine deaminase (No1)
   L-threonine [mitochondrion] + 9.6787e-07 prot_P00927 [cytoplasm] -> 2-oxobutanoate [mitochondrion] + ammonium [mitochondrion]
   Genes: ILV1

275. malate synthase (arm)
   acetyl-CoA + glyoxylate + H2O -> pmet_r_0717  (peroxisome)
   Genes: DAL7 or MLS1

276. malate synthase (No1)
   9.992e-06 prot_P21826 [cytoplasm] + pmet_r_0717 [peroxisome] -> (S)-malate [peroxisome] + CoA [peroxisome] + H+ [peroxisome]
   Genes: DAL7

277. malate synthase (No2)
   9.992e-06 prot_P30952 [cytoplasm] + pmet_r_0717 [peroxisome] -> (S)-malate [peroxisome] + CoA [peroxisome] + H+ [peroxisome]
   Genes: MLS1

278. methylisocitrate lyase (No1)
   (2S,3R)-3-hydroxybutane-1,2,3-tricarboxylic acid [mitochondrion] + 2.7778e-06 prot_Q12031 [cytoplasm] -> pyruvate [mitochondrion] + succinate [mitochondrion]
   Genes: ICL2

279. O-acetylhomoserine (thiol)-lyase (No1)
   methanethiol + O-acetyl-L-homoserine + 1.1574e-06 prot_P06106 -> acetate + H+ + L-methionine  (cytoplasm)
   Genes: MET17

280. O-acetylhomoserine (thiol)-lyase (No1)
   hydrogen sulfide + O-acetyl-L-homoserine + 2.3148e-05 prot_P06106 -> acetate + H+ + L-homocysteine  (cytoplasm)
   Genes: MET17

281. tetrahydrofolate aminomethyltransferase (No1)
   5,10-methenyl-THF [mitochondrion] + H2O [mitochondrion] + 1.6898e-07 prot_P09624 [cytoplasm] + 1.6898e-07 prot_P39726 [cytoplasm] + 1.6898e-07 prot_P48015 [cytoplasm] + 1.6898e-07 prot_P49095 [cytoplasm] -> 5-formyltetrahydrofolic acid [mitochondrion] + H+ [mitochondrion]
   Genes: GCV3 and GCV1 and LPD1 and GCV2

282. alanine glyoxylate aminotransferase (No1)
   glyoxylate + L-alanine + 2.1204e-06 prot_P43567 -> L-glycine + pyruvate  (cytoplasm)
   Genes: AGX1

283. citrate to cis-aconitate(3-), cytoplasmic (arm)
   citrate -> pmet_r_0303  (cytoplasm)
   Genes: ACO2 or ACO1

284. citrate to cis-aconitate(3-), cytoplasmic (No1)
   2.9551e-10 prot_P39533 + pmet_r_0303 -> cis-aconitate + H2O  (cytoplasm)
   Genes: ACO2

285. cis-aconitate(3-) to isocitrate (arm)
   cis-aconitate + H2O -> pmet_r_2305  (cytoplasm)
   Genes: ACO2 or ACO1

286. cis-aconitate(3-) to isocitrate (No1)
   2.9551e-10 prot_P39533 + pmet_r_2305 -> isocitrate  (cytoplasm)
   Genes: ACO2

287. isocitrate lyase (No1)
   isocitrate + 3.2951e-05 prot_P28240 -> glyoxylate + succinate  (cytoplasm)
   Genes: ICL1

288. cis-aconitate(3-) to isocitrate (reversible) (arm)
   isocitrate -> pmet_r_2305_REV  (cytoplasm)
   Genes: ACO2 or ACO1

289. cis-aconitate(3-) to isocitrate (reversible) (No1)
   2.9551e-10 prot_P39533 + pmet_r_2305_REV -> cis-aconitate + H2O  (cytoplasm)
   Genes: ACO2

290. citrate to cis-aconitate(3-), cytoplasmic (reversible) (arm)
   cis-aconitate + H2O -> pmet_r_0303_REV  (cytoplasm)
   Genes: ACO2 or ACO1

291. citrate to cis-aconitate(3-), cytoplasmic (reversible) (No1)
   2.9551e-10 prot_P39533 + pmet_r_0303_REV -> citrate  (cytoplasm)
   Genes: ACO2

292. citrate to cis-aconitate(3-), cytoplasmic (reversible) (No2)
   2.4331e-06 prot_P19414 + pmet_r_0303_REV -> citrate  (cytoplasm)
   Genes: ACO1

293. cis-aconitate(3-) to isocitrate (reversible) (No2)
   2.4331e-06 prot_P19414 + pmet_r_2305_REV -> cis-aconitate + H2O  (cytoplasm)
   Genes: ACO1

294. cis-aconitate(3-) to isocitrate (No2)
   2.4331e-06 prot_P19414 + pmet_r_2305 -> isocitrate  (cytoplasm)
   Genes: ACO1

295. citrate to cis-aconitate(3-), cytoplasmic (No2)
   2.4331e-06 prot_P19414 + pmet_r_0303 -> cis-aconitate + H2O  (cytoplasm)
   Genes: ACO1

296. formaldehyde dehydrogenase (No1)
   formaldehyde + glutathione + NAD + 0.00021701 prot_P32771 -> H+ + NADH + S-formylglutathione  (cytoplasm)
   Genes: SFA1

297. S-formylglutathione hydralase (No1)
   H2O + S-formylglutathione + 2.3946e-06 prot_P40363 -> formate + glutathione + H+  (cytoplasm)
   Genes: YJL068C

298. formate dehydrogenase (No1)
   formate + NAD + 8.9606e-06 prot_Q08911 -> CO2 + NADH  (cytoplasm)
   Genes: FDH1

299. S-formylglutathione hydralase (reversible) (No1)
   formate + glutathione + H+ + 2.3946e-06 prot_P40363 -> H2O + S-formylglutathione  (cytoplasm)
   Genes: YJL068C

300. itaconate-CoA ligase (ADP-forming) (No1)
   ATP [mitochondrion] + CoA [mitochondrion] + itaconate [mitochondrion] + 4.7241e-06 prot_P53312 [cytoplasm] + 4.7241e-06 prot_P53598 [cytoplasm] -> ADP [mitochondrion] + itaconyl-CoA [mitochondrion] + phosphate [mitochondrion]
   Genes: LSC2 and LSC1

301. itaconate-CoA ligase (ADP-forming) (reversible) (No1)
   ADP [mitochondrion] + itaconyl-CoA [mitochondrion] + phosphate [mitochondrion] + 1.2626e-05 prot_P53312 [cytoplasm] + 1.2626e-05 prot_P53598 [cytoplasm] -> ATP [mitochondrion] + CoA [mitochondrion] + itaconate [mitochondrion]
   Genes: LSC2 and LSC1